Iron-sulfur cluster biosynthesis in Ascoidea rubescens DSM 1968

Class: Cofactor biosynthesis. Proteins placed by automatic annotation (unreviewed entries).

Other members. Genes: ASCRUDRAFT_73194 (A0A1D2VNX1)
